# Amino acid metabolism > degradation > threonine

Organism: Hordeum vulgare
Source: MapMan bin assignment (PLAZA 5.0)

Amino acid metabolism > degradation > threonine > threonine aldolase (4):
- Horvu_MOREX_2H01G540500
- Horvu_MOREX_4H01G510700
- Horvu_MOREX_2H01G599700
- Horvu_MOREX_4H01G512300

Amino acid metabolism > degradation > threonine > threonine dehydratase (1):
- Horvu_MOREX_4H01G048100

Identifier: 4.2.5
Parent bin: Amino acid metabolism > degradation
Child terms with annotated genes: Amino acid metabolism > degradation > threonine > threonine aldolase (4); Amino acid metabolism > degradation > threonine > threonine dehydratase (1)
